L-methionine biosynthesis via de novo pathway in Pedobacter cryoconitis

Class: Amino-acid biosynthesis. Proteins placed by automatic annotation (unreviewed entries).

Sub-pathway: L-homocysteine from O-succinyl-L-homoserine
Step 1 of 1. Genes: metZ (AY601_3068, A0A127VFC6)
  O-succinyl-L-homoserine + hydrogen sulfide = L-homocysteine + succinate [RHEA:27826]

Sub-pathway: L-homoserine from L-aspartate
Step 1 of 3: aspartate kinase (EC 2.7.2.4). Genes: AY601_0368 (A0A127V7R4), AY601_2269 (A0A127VCZ2)
  L-aspartate + ATP = 4-phospho-L-aspartate + ADP [RHEA:23776]
Step 1 of 3: aspartate kinase (EC 2.7.2.4); homoserine dehydrogenase (EC 1.1.1.3). Genes: AY601_4632 (A0A127VJM6)
  L-aspartate + ATP = 4-phospho-L-aspartate + ADP [RHEA:23776]
  L-homoserine + NAD(+) = L-aspartate 4-semialdehyde + NADH + H(+) [RHEA:15757]
  L-homoserine + NADP(+) = L-aspartate 4-semialdehyde + NADPH + H(+) [RHEA:15761]
Step 2 of 3: aspartate-semialdehyde dehydrogenase (EC 1.2.1.11). Genes: asd (AY601_4779, A0A127VJW4)
  L-aspartate 4-semialdehyde + phosphate + NADP(+) = 4-phospho-L-aspartate + NADPH + H(+) [RHEA:24284]
Step 3 of 3: homoserine dehydrogenase (EC 1.1.1.3). Genes: AY601_1713 (A0A127VB88)
  L-homoserine + NADP(+) = L-aspartate 4-semialdehyde + NADPH + H(+) [RHEA:15761]

Sub-pathway: L-methionine from L-homocysteine (MetE route)
Step 1 of 1: 5-methyltetrahydropteroyltriglutamate--homocysteine S-methyltransferase (EC 2.1.1.14). Genes: metE (AY601_1889, A0A127VC44)
  5-methyltetrahydropteroyltri-L-glutamate + L-homocysteine = tetrahydropteroyltri-L-glutamate + L-methionine [RHEA:21196]

Sub-pathway: L-methionine from L-homocysteine (MetH route)
Step 1 of 1: methionine synthase (EC 2.1.1.13). Genes: AY601_4638 (A0A127VJH1)
  (6S)-5-methyl-5,6,7,8-tetrahydrofolate + L-homocysteine = (6S)-5,6,7,8-tetrahydrofolate + L-methionine [RHEA:11172]

Sub-pathway: O-acetyl-L-homoserine from L-homoserine
Step 1 of 1: homoserine O-acetyltransferase (EC 2.3.1.31). Genes: metXA (AY601_1712, A0A127VBF6)
  L-homoserine + acetyl-CoA = O-acetyl-L-homoserine + CoA [RHEA:13701]

Not placed at a step:
Other members. Genes: AY601_1033 (A0A127V9I4)
